Organism: Ditibartonella apis. Proteins placed by automatic annotation (unreviewed entries).

Member: pyrroloquinoline-quinone synthase (EC 1.3.3.11). Genes: pqqC (PEB0149_009970, A0A1R0F9C2)
  6-(2-amino-2-carboxyethyl)-7,8-dioxo-1,2,3,4,7,8-hexahydroquinoline-2,4-dicarboxylate + 3 O2 = pyrroloquinoline quinone + 2 H2O2 + 2 H2O + H(+) [RHEA:10692]
Member: PqqA peptide cyclase (EC 1.21.98.4). Genes: pqqE (PEB0149_009990, A0A1R0F9D8)
  [PQQ precursor protein] + S-adenosyl-L-methionine = E-Y cross-linked-[PQQ precursor protein] + 5'-deoxyadenosine + L-methionine + H(+) [RHEA:56836]
Other members. Genes: pqqB (PEB0149_009960, A0A1R0F9B8), PEB0149_009980 (A0A1R0F9K1)

Pathway: pyrroloquinoline quinone biosynthesis (cofactor biosynthesis) in Ditibartonella apis.
